Organism: Ananas comosus
Source: MapMan bin assignment (PLAZA 5.0)

Polyprenol reductase (1):
Aco015536

Dehydro-dolichyl diphosphate synthase (1):
LOC109719538

Cis-prenyltransferase (2):
Aco012299, Aco027564

Kinase (1):
Aco006894

MapMan bin: Protein modification > glycosylation > N-linked glycosylation > dolichol-phosphate biosynthesis
Identifier: 18.1.1.1
Parent bin: Protein modification > glycosylation > N-linked glycosylation
Child terms with annotated genes: Protein modification > glycosylation > N-linked glycosylation > dolichol-phosphate biosynthesis > polyprenol reductase (PPRD) (1); Protein modification > glycosylation > N-linked glycosylation > dolichol-phosphate biosynthesis > dehydro-dolichyl diphosphate synthase (DPS) (1); Protein modification > glycosylation > N-linked glycosylation > dolichol-phosphate biosynthesis > cis-prenyltransferase (LEW1) (2); Protein modification > glycosylation > N-linked glycosylation > dolichol-phosphate biosynthesis > dolichol kinase (DOK) (1)
